Glutathione metabolism in Hapsidospora chrysogenum ATCC 11550

Class: Sulfur metabolism. Proteins placed by automatic annotation (unreviewed entries).

Member: gamma-glutamyltransferase (EC 2.3.2.2); glutathione gamma-glutamate hydrolase (EC 3.4.19.13). Genes: ACRE_057880 (A0A086T282)
  an N-terminal (5-L-glutamyl)-[peptide] + an alpha-amino acid = 5-L-glutamyl amino acid + an N-terminal L-alpha-aminoacyl-[peptide] [RHEA:23904]
  glutathione + H2O = L-cysteinylglycine + L-glutamate [RHEA:28807]
  an S-substituted glutathione + H2O = an S-substituted L-cysteinylglycine + L-glutamate [RHEA:59468]
Member: glutathione gamma-glutamate hydrolase (EC 3.4.19.13); gamma-glutamyltransferase (EC 2.3.2.2). Genes: ACRE_072710 (A0A086SY22)
  an S-substituted glutathione + H2O = an S-substituted L-cysteinylglycine + L-glutamate [RHEA:59468]
  glutathione + H2O = L-cysteinylglycine + L-glutamate [RHEA:28807]
  an N-terminal (5-L-glutamyl)-[peptide] + an alpha-amino acid = 5-L-glutamyl amino acid + an N-terminal L-alpha-aminoacyl-[peptide] [RHEA:23904]
